One subsystem of EMBL GEMs Afifella marina DSM 2698, a genome-scale metabolic model of Afifella marina DSM 2698: 16 reactions and 18 genes.
The model file names no subsystems; reactions are grouped by the subsystem or pathway that their identifiers have in BiGG, VMH, KEGG or MetaCyc, so a group may be only a fragment of its pathway.

reaction | equation | compartment | EC | gene rule | PMID
Phosphoribosylpyrophosphate synthetase | ATP + Alpha-D-Ribose 5-phosphate <-> AMP + H+ + 5-Phospho-alpha-D-ribose 1-diphosphate | cytosol | 2.7.6.1 | WP_092815235.1 | -
ATP phosphoribosyltransferase | ATP + 5-Phospho-alpha-D-ribose 1-diphosphate -> Diphosphate + 1-(5-Phosphoribosyl)-ATP | cytosol | 2.4.2.17 | WP_092810023.1 | -
Phosphoribosyl-ATP pyrophosphatase | H2O + 1-(5-Phosphoribosyl)-ATP -> H+ + Diphosphate + 1-(5-Phosphoribosyl)-AMP | cytosol | 3.6.1.31 | WP_092811944.1 or WP_092816342.1 | -
Phosphoribosyl-AMP cyclohydrolase | H2O + 1-(5-Phosphoribosyl)-AMP -> 1-(5-Phosphoribosyl)-5-[(5-phosphoribosylamino)methylideneamino]imidazole-4-carboxamide | cytosol | 3.5.4.19 | WP_092811944.1 or WP_092816342.1 | -
1-(5-phosphoribosyl)-5-[(5-phosphoribosylamino)methylideneamino)imidazole-4-carboxamide isomerase | 1-(5-Phosphoribosyl)-5-[(5-phosphoribosylamino)methylideneamino]imidazole-4-carboxamide <-> 5-[(5-phospho-1-deoxyribulos-1-ylamino)methylideneamino]-1-(5-phosphoribosyl)imidazole-4-carboxamide | cytosol | 5.3.1.16 | WP_092811938.1 or WP_092812773.1 | -
Imidazole-glycerol-3-phosphate synthase | L-Glutamine + 5-[(5-phospho-1-deoxyribulos-1-ylamino)methylideneamino]-1-(5-phosphoribosyl)imidazole-4-carboxamide -> 5-Amino-1-(5-Phospho-D-ribosyl)imidazole-4-carboxamide + D-erythro-1-(Imidazol-4-yl)glycerol 3-phosphate + L-Glutamate + H+ | cytosol | 4.1.3.- | WP_092811936.1 and WP_092811942.1 | -
Imidazoleglycerol-phosphate dehydratase | D-erythro-1-(Imidazol-4-yl)glycerol 3-phosphate -> H2O + 3-(Imidazol-4-yl)-2-oxopropyl phosphate | cytosol | 4.2.1.19 | WP_092811932.1 | -
Histidinol-phosphate transaminase | L-Glutamate + 3-(Imidazol-4-yl)-2-oxopropyl phosphate -> 2-Oxoglutarate + L-Histidinol phosphate | cytosol | 2.6.1.9 | WP_092813611.1 | -
Histidinol-phosphatase | H2O + L-Histidinol phosphate -> L-Histidinol + Phosphate | cytosol | 3.1.3.15 | WP_092816446.1 | -
Histidinol dehydrogenase | H2O + L-Histidinol + 2 NAD+ -> 3 H+ + L-Histidine + 2 NADH | cytosol | 1.1.1.23 | WP_092808996.1 | -
Histidase r | L-Histidine -> Ammonium + Urocanate | cytosol | 4.3.1.3 | WP_092809907.1 or WP_092813714.1 | -
Urocanase | H2O + Urocanate -> 4-Imidazolone-5-propanoate | cytosol | 4.2.1.49 | WP_092813720.1 | -
Imidazolonepropionase | H2O + 4-Imidazolone-5-propanoate -> H+ + N-Formimidoyl-L-glutamate | cytosol | 3.5.2.7 | WP_092813711.1 | -
Formimidoylglutamase | H+ + H2O + N-Formimidoyl-L-glutamate -> L-Glutamate + Formamide | cytosol | 3.5.3.8 | - | -
FORGLUIH | 2 H+ + H2O + N-Formimidoyl-L-glutamate -> Ammonia + N-Formyl-L-glutamate | cytosol | 3.5.3.13 | WP_092813708.1 | -
N-Formyl-L-glutamate amidohydrolase | H2O + N-Formyl-L-glutamate -> Formate + L-Glutamate + 2 H+ | cytosol | 3.5.1.68 | WP_092813717.1 | -

Genes: WP_092810023.1, WP_092813708.1, WP_092809907.1, WP_092813714.1, WP_092808996.1, WP_092816446.1, WP_092813611.1, WP_092811936.1, WP_092811942.1, WP_092811932.1, WP_092813711.1, WP_092813717.1, WP_092811944.1, WP_092816342.1, WP_092811938.1, WP_092812773.1, WP_092815235.1, WP_092813720.1

Subsystem: Histidine metabolism